One subsystem of AGORA2 Beduini massiliensis DSM 100188, a genome-scale metabolic model of Beduini massiliensis DSM 100188, version 2.01: 41 reactions and 32 genes.

- N-Acetyl-D-glucosamine(anhydrous)N-Acetylmuramyl-tripeptide + H2O → L-alanine-D-glutamate-meso-2,6-diaminoheptanedioate + N-Acetyl-D-glucosamine(anhydrous)N-Acetylmuramic acid in the cytosol. N-Acetyl-D-glucosamine(anhydrous)N-Acetylmuramyl-tripeptide amidase, encoded by BN1225_RS10430.
- N-Acetyl-D-glucosamine(anhydrous)N-Acetylmuramyl-tetrapeptide + H2O → L-alanine-D-glutamate-meso-2,6-diaminoheptanedioate-D-alanine + N-Acetyl-D-glucosamine(anhydrous)N-Acetylmuramic acid in the cytosol. N-Acetyl-D-glucosamine(anhydrous)N-Acetylmuramyl-tetrapeptide amidase, encoded by BN1225_RS10430.
- 1,6-anhydrous-N-Acetylmuramyl-tripeptide + H2O → L-alanine-D-glutamate-meso-2,6-diaminoheptanedioate + 1,6-anhydrous-N-Acetylmuramate in the cytosol. anhydrous-N-Acetylmuramyl-tripeptide amidase, encoded by BN1225_RS10430.
- 1,6-anhydrous-N-Acetylmuramate + ATP + H2O → N-acetylmuramate 6-phosphate + ADP + H+ in the cytosol. 1,6-anhydrous-N-Acetylmuramate kinase, encoded by BN1225_RS12970.
- N-acetylmuramate 6-phosphate + H2O → N-acetyl-D-glucosamine 6-phosphate(2-) + D-lactate in the cytosol. N-acetylmuramate 6-phosphate hydrolase (EC 4.2.1.126), encoded by BN1225_RS12975.
- 1,6-anhydrous-N-Acetylmuramyl-tetrapeptide + H2O → L-alanine-D-glutamate-meso-2,6-diaminoheptanedioate-D-alanine + 1,6-anhydrous-N-Acetylmuramate in the cytosol. anhydrous-N-Acetylmuramyl-tetrapeptide amidase, encoded by BN1225_RS10430.
- Acetyl-CoA + D-Glucosamine 1-phosphate → N-Acetyl-D-glucosamine 1-phosphate + CoA + H+ in the cytosol. glucosamine-1-phosphate N-acetyltransferase (EC 2.3.1.157), encoded by BN1225_RS13860 and BN1225_RS13860.
- ATP + Ammonium + Undecaprenyl-diphospho-N-acetylmuramoyl-(N-acetylglucosamine)-L-alanyl-D-glutamyl-L-lysyl-D-alanyl-D-alanine → ADP + H+ + phosphate + Undecaprenyl-diphospho-N-acetylmuramoyl-(N-acetylglucosamine)-L-alanyl-D-glutaminyl-L-lysyl-D-alanyl-D-alanine in the cytosol. glutamine synthetase (uaaAgld) (EC 6.3.1.2), encoded by BN1225_RS05705.
- H2O + two disacharide linked murein units, pentapeptide crosslinked tetrapeptide (A2pm->D-ala) (middle of chain) ⇌ D-alanine + two disacharide linked murein units, tetrapeptide corsslinked tetrapeptide (A2pm->D-ala) (middle of chain) in the cytosol. murein D,D-carboxypeptidase (murein5px4p) (periplasm), encoded by BN1225_RS03965 or BN1225_RS00055 or BN1225_RS14045 or BN1225_RS12635 or BN1225_RS03610 or BN1225_RS07715 or BN1225_RS13150.
- H2O + two linked disacharide pentapeptide and tetrapeptide murein units (uncrosslinked, middle of chain) ⇌ D-alanine + two linked disacharide tetrapeptide murein units (uncrosslinked, middle of chain) in the cytosol. murein D,D-carboxypeptidase (murein5p4p) (periplasm), encoded by BN1225_RS07715 or BN1225_RS13150 or BN1225_RS00055 or BN1225_RS03965 or BN1225_RS14045 or BN1225_RS12635 or BN1225_RS03610.
- H2O + two disacharide linked murein units, tetrapeptide corsslinked tetrapeptide (A2pm->D-ala) (middle of chain) ⇌ two linked disacharide tetrapeptide murein units (uncrosslinked, middle of chain) in the cytosol. murein D,D-endopeptidase (murein4px4p) (periplasm), encoded by BN1225_RS03965 or BN1225_RS14045 or BN1225_RS00055 or BN1225_RS03610 or BN1225_RS12635 or BN1225_RS07715 or BN1225_RS13150.
- H2O + three disacharide linked murein units (tetrapeptide crosslinked tetrapeptide (A2pm->D-ala) & tetrapeptide corsslinked tetrapepti... <Preview truncated at 128 characters> ⇌ three disacharide linked murein units (tetrapeptide crosslinked tetrapeptide (A2pm->D-ala), one uncrosslinked tetrapaptide) (mid... <Preview truncated at 128 characters> in the cytosol. murein D,D-endopeptidase (murein4px4px4p) (periplasm), encoded by BN1225_RS13150 or BN1225_RS07715 or BN1225_RS03610 or BN1225_RS12635 or BN1225_RS14045 or BN1225_RS03965 or BN1225_RS00055.
- D-Glucosamine 1-phosphate ⇌ D-Glucosamine 6-phosphate in the cytosol. phosphoglucosamine mutase (EC 5.4.2.10), encoded by BN1225_RS10060.
- dTDP-4-dehydro-6-deoxy-alpha-D-glucose(2-) + L-glutamate → 2-Oxoglutarate + dTDP-4-amino-4,6-dideoxy-D-galactose in the cytosol. dTDP-4-amino-4,6-dideoxy-D-glucose transaminase (EC 2.6.1.59), encoded by BN1225_RS08745.
- dTDP-4-dehydro-6-deoxy-alpha-D-glucose(2-) → dTDP-4-dehydro-6-deoxy-L-mannose(2-) in the cytosol. DTDP-4-Dehydrorhamnose 3, 5-Epimerase (EC 5.1.3.13), encoded by BN1225_RS04435.
- GDP-L-rhamnose + NADP+ ⇌ GDP-4-oxo-L-rhamnose + H+ + NADPH in the cytosol. dTDP-6-deoxy-L-mannose:NADP+ 4-oxidoreductase, encoded by BN1225_RS04425.
- Myristoyllipoteichoic acid (n=24), linked, unsubstituted + 24 UDP-N-acetyl-alpha-D-glucosamine(2-) ⇌ 24 H+ + Myristoyllipoteichoic acid (n=24), linked, N-acetyl-D-glucosamine + 24 UDP in the cytosol. myristoyl-lipoteichoic acid synthesis (n=24), linked, N-acetylglucosamine substituted (EC 2.7.8.-), encoded by BN1225_RS14250.
- Palmitoyllipoteichoic acid (n=24), linked, unsubstituted + 24 UDP-N-acetyl-alpha-D-glucosamine(2-) ⇌ 24 H+ + Palmitoyllipoteichoic acid (n=24), linked, N-acetyl-D-glucosamine + 24 UDP in the cytosol. palmitoyl-lipoteichoic acid synthesis (n=24), linked, N-acetylglucosamine substituted (EC 2.7.8.-), encoded by BN1225_RS14250.
- Stearoyllipoteichoic acid (n=24), linked, unsubstituted + 24 UDP-N-acetyl-alpha-D-glucosamine(2-) ⇌ 24 H+ + Stearoyllipoteichoic acid (n=24), linked, N-acetyl-D-glucosamine + 24 UDP in the cytosol. stearoyl-lipoteichoic acid synthesis (n=24), linked, N-acetylglucosamine substituted (EC 2.7.8.-), encoded by BN1225_RS14250.
- Anteisopentadecanoyllipoteichoic acid (n=24), linked, unsubstituted + 24 UDP-N-acetyl-alpha-D-glucosamine(2-) ⇌ Anteisopentadecanoyllipoteichoic acid (n=24), linked, N-acetyl-D-glucosamine + 24 H+ + 24 UDP in the cytosol. anteisopentadecanoyl-lipoteichoic acid synthesis (n=24), linked, N-acetylglucosamine substituted (EC 2.7.8.-), encoded by BN1225_RS14250.
- Isotetradecanoyllipoteichoic acid (n=24), linked, unsubstituted + 24 UDP-N-acetyl-alpha-D-glucosamine(2-) ⇌ 24 H+ + Isotetradecanoyllipoteichoic acid (n=24), linked, N-acetyl-D-glucosamine + 24 UDP in the cytosol. isotetradecanoyl-lipoteichoic acid synthesis (n=24), linked, N-acetylglucosamine substituted (EC 2.7.8.-), encoded by BN1225_RS14250.
- Isopentadecanoyllipoteichoic acid (n=24), linked, unsubstituted + 24 UDP-N-acetyl-alpha-D-glucosamine(2-) ⇌ 24 H+ + Isopentadecanoyllipoteichoic acid (n=24), linked, N-acetyl-D-glucosamine + 24 UDP in the cytosol. isopentadecanoyl-lipoteichoic acid synthesis (n=24), linked, N-acetylglucosamine substituted (EC 2.7.8.-), encoded by BN1225_RS14250.
- Isohexadecanoyllipoteichoic acid (n=24), linked, unsubstituted + 24 UDP-N-acetyl-alpha-D-glucosamine(2-) ⇌ 24 H+ + Isohexadecanoyllipoteichoic acid (n=24), linked, N-acetyl-D-glucosamine + 24 UDP in the cytosol. isohexadecanoyl-lipoteichoic acid synthesis (n=24), linked, N-acetylglucosamine substituted (EC 2.7.8.-), encoded by BN1225_RS14250.
- Peptidoglycan polymer (n-1 subunits) + Prenol-45n teichoic acid-alanine substituted ⇌ glycerol teichoic acid (n=45), linked, D-ala substituted + Undecaprenyl phosphate in the cytosol. Teichoic acid D-alanine substituted export, encoded by BN1225_RS14495.
- UDP-N-acetyl-alpha-D-glucosamine(2-) + Undecaprenyl phosphate → UMP + Undecaprenyl diphospho N-acetyl-glucosamine in the cytosol. UDP-N-acetylglucosamine:undecaprenylphosphate N-acetylglucosamine -1-phosphate transferase (EC 2.7.8.33), encoded by BN1225_RS14250.
- UDP-N-acetylmuramoyl-L-alanyl-gamma-D-glutamyl-L-lysyl-D-alanyl-D-alanine + Undecaprenyl phosphate → Undecaprenyl-diphospho-N-acetylmuramoyl-L-alanyl-gamma-D-glutamyl-L-lysyl-D-alanyl-D-alanine + UMP in the cytosol. phospho-N-acetylmuramoyl-pentapeptide-transferase (gamma-glutamate) (EC 2.7.8.13), encoded by BN1225_RS05100.
- Undecaprenyl-diphospho-N-acetylmuramoyl-L-alanyl-gamma-D-glutamyl-L-lysyl-D-alanyl-D-alanine + UDP-N-acetyl-alpha-D-glucosamine(2-) → H+ + Undecaprenyl-diphospho-N-acetylmuramoyl-(N-acetylglucosamine)-L-alanyl-gamma-D-glutamyl-L-lysyl-D-alanyl-D-alanine + UDP in the cytosol. UDP-N-acetylglucosamine-N-acetylmuramyl-(pentapeptide)pyrophosphoryl-undecaprenol N-acetylglucosamine transferase (EC 2.4.1.227), encoded by BN1225_RS05080.
- ATP + Ammonium + Undecaprenyl-diphospho-N-acetylmuramoyl-(N-acetylglucosamine)-L-alanyl-gamma-D-glutamyl-L-lysyl-D-alanyl-D-alanine → ADP + H+ + phosphate + Undecaprenyl-diphospho-N-acetylmuramoyl-(N-acetylglucosamine)-L-alanyl-D-isoglutaminyl-L-lysyl-D-alanyl-D-alanine in the cytosol. glutamine synthetase (uaaGgla) (EC 6.3.1.2), encoded by BN1225_RS05705.
- Undecaprenyl phosphate + UDP-N-acetylmuramoyl-L-alanyl-D-glutamyl-meso-2,6-diaminopimeloyl-D-alanyl-D-alanine → Undecaprenyl-diphospho-N-acetylmuramoyl-L-alanyl-D-glutamyl-meso-2,6-diaminopimeloyl-D-alanyl-D-alanine + UMP in the cytosol. phospho-N-acetylmuramoyl-pentapeptide-transferase (meso-2,6-diaminopimelate) (EC 2.7.8.13), encoded by BN1225_RS05100.
- UDP-N-acetyl-alpha-D-glucosamine(2-) + Undecaprenyl-diphospho-N-acetylmuramoyl-L-alanyl-D-glutamyl-meso-2,6-diaminopimeloyl-D-alanyl-D-alanine → H+ + Undecaprenyl-diphospho-N-acetylmuramoyl-(N-acetylglucosamine)-L-ala-D-glu-meso-2,6-diaminopimeloyl-D-ala-D-ala + UDP in the cytosol. UDP-N-acetylglucosamine-N-acetylmuramyl-(pentapeptide)pyrophosphoryl-undecaprenol N-acetylglucosamine transferase (EC 2.4.1.227), encoded by BN1225_RS05080.
- ATP + Ammonium + Undecaprenyl-diphospho-N-acetylmuramoyl-(N-acetylglucosamine)-L-ala-D-glu-meso-2,6-diaminopimeloyl-D-ala-D-ala → ADP + H+ + phosphate + Undecaprenyl-diphospho-N-acetylmuramoyl-(N-acetylglucosamine)-L-alanyl-D-glutaminyl-meso-2,6-diaminopimeloyl-D-alanyl-D-alanine in the cytosol. glutamine synthetase (uaagmda) (EC 6.3.1.2), encoded by BN1225_RS05705.
- Peptidoglycan polymer (n-1 subunits) + H+ + Undecaprenyl-diphospho-N-acetylmuramoyl-(N-acetylglucosamine)-L-ala-D-glu-meso-2,6-diaminopimeloyl-D-ala-D-ala → Peptidoglycan polymer (n subunits) + CO2 + Undecaprenyl diphosphate in the cytosol. Peptidoglycan subunit synthesis, encoded by BN1225_RS09005 or BN1225_RS11625 or BN1225_RS03865.
- H2O + Undecaprenyl diphosphate → H+ + phosphate + Undecaprenyl phosphate in the cytosol. undecaprenyl-diphosphatase (EC 3.6.1.27), encoded by BN1225_RS06145 or BN1225_RS02645.
- Peptidoglycan polymer (n-1 subunits) + Prenol-45n teichoic acid-glucose substituted ⇌ glycerol teichoic acid (n=45), linked, glucose substituted + Undecaprenyl phosphate in the cytosol. Teichoic acid glucose substituted export, encoded by BN1225_RS14495.
- Peptidoglycan polymer (n-1 subunits) + Prenol-45n teichoic acid ⇌ glycerol teichoic acid (n=45), linked, unsubstituted + Undecaprenyl phosphate in the cytosol. Teichoic acid unsubstituted export, encoded by BN1225_RS14495.
- D-Alanyl-D-alanine + ATP + UDP-N-acetylmuramoyl-L-alanyl-gamma-D-glutamyl-L-lysine ⇌ ADP + H+ + phosphate + UDP-N-acetylmuramoyl-L-alanyl-gamma-D-glutamyl-L-lysyl-D-alanyl-D-alanine in the cytosol. UDP-N-acetylmuramoyl-L-alanyl-D-glutamyl-L-lysine:alanyl-D-alanine, encoded by BN1225_RS11935.
- H+ + NADPH + UDP-N-acetyl-3-O-(1-carboxyvinyl)-D-glucosamine → NADP+ + UDP-N-acetylmuramate in the cytosol. UDP-N-acetylenolpyruvoylglucosamine reductase (EC 1.1.1.158), encoded by BN1225_RS05075.
- L-alanine + ATP + UDP-N-acetylmuramate → ADP + H+ + phosphate + UDP-N-acetylmuramoyl-L-alanine in the cytosol. UDP-N-acetylmuramoyl-L-alanine synthetase (EC 6.3.2.8), encoded by BN1225_RS02020.
- ATP + D-Glutamate + UDP-N-acetylmuramoyl-L-alanine → ADP + H+ + phosphate + UDP-N-acetylmuramoyl-L-alanyl-D-glutamate in the cytosol. UDP-N-acetylmuramoyl-L-alanyl-D-glutamate synthetase (EC 6.3.2.9), encoded by BN1225_RS05095.
- meso-2,6-Diaminoheptanedioate + ATP + UDP-N-acetylmuramoyl-L-alanyl-D-glutamate → ADP + H+ + phosphate + UDP-N-acetylmuramoyl-L-alanyl-D-gamma-glutamyl-meso-2,6-diaminopimelate in the cytosol. UDP-N-acetylmuramoyl-L-alanyl-D-glutamyl-meso-2,6-diaminopimelate synthetase (EC 6.3.2.13), encoded by BN1225_RS07230 or (BN1225_RS11180 or BN1225_RS06185).
- D-Alanyl-D-alanine + ATP + UDP-N-acetylmuramoyl-L-alanyl-D-gamma-glutamyl-meso-2,6-diaminopimelate → ADP + H+ + phosphate + UDP-N-acetylmuramoyl-L-alanyl-D-glutamyl-meso-2,6-diaminopimeloyl-D-alanyl-D-alanine in the cytosol. UDP-N-acetylmuramoyl-L-alanyl-D-glutamyl-meso-2,6-diaminopimeloyl-D-alanyl-D-alanine synthetase (EC 6.3.2.15), encoded by BN1225_RS11935.

Subsystem: Cell wall biosynthesis